Isopentenyl diphosphate biosynthesis via DXP pathway in Mangrovibacter phragmitis

Class: Isoprenoid biosynthesis. Proteins placed by automatic annotation (unreviewed entries).

Sub-pathway: isopentenyl diphosphate from 1-deoxy-D-xylulose 5-phosphate
Step 1 of 6: 1-deoxy-D-xylulose-5-phosphate reductoisomerase (EC 1.1.1.267). Genes: dxr (A9B99_10465, A0A1B7L375)
  2-C-methyl-D-erythritol 4-phosphate + NADP(+) = 1-deoxy-D-xylulose 5-phosphate + NADPH + H(+) [RHEA:13717]
Step 2 of 6: 2-C-methyl-D-erythritol 4-phosphate cytidylyltransferase (EC 2.7.7.60). Genes: ispD (A9B99_16025, A0A1B7KZ89)
  2-C-methyl-D-erythritol 4-phosphate + CTP + H(+) = 4-CDP-2-C-methyl-D-erythritol + diphosphate [RHEA:13429]
Step 3 of 6: 4-(cytidine 5'-diphospho)-2-C-methyl-D-erythritol kinase (EC 2.7.1.148). Genes: ispE (A9B99_01610, A0A1B7L851)
  4-CDP-2-C-methyl-D-erythritol + ATP = 4-CDP-2-C-methyl-D-erythritol 2-phosphate + ADP + H(+) [RHEA:18437]
Step 4 of 6: 2-C-methyl-D-erythritol 2,4-cyclodiphosphate synthase (EC 4.6.1.12). Genes: ispF (A9B99_16020, A0A1B7KZK4)
  4-CDP-2-C-methyl-D-erythritol 2-phosphate = 2-C-methyl-D-erythritol 2,4-cyclic diphosphate + CMP [RHEA:23864]
Step 5 of 6: (E)-4-hydroxy-3-methylbut-2-enyl-diphosphate synthase (flavodoxin) (EC 1.17.7.3). Genes: ispG (A9B99_18950, A0A1B7L6K8)
  (2E)-4-hydroxy-3-methylbut-2-enyl diphosphate + oxidized [flavodoxin] + H2O + 2 H(+) = 2-C-methyl-D-erythritol 2,4-cyclic diphosphate + reduced [flavodoxin] [RHEA:43604]
Step 6 of 6: 4-hydroxy-3-methylbut-2-enyl diphosphate reductase (EC 1.17.7.4). Genes: ispH (A9B99_09880, A0A1B7L2I6)
  dimethylallyl diphosphate + 2 oxidized [2Fe-2S]-[ferredoxin] + H2O = (2E)-4-hydroxy-3-methylbut-2-enyl diphosphate + 2 reduced [2Fe-2S]-[ferredoxin] + 2 H(+) [RHEA:24825]
  isopentenyl diphosphate + 2 oxidized [2Fe-2S]-[ferredoxin] + H2O = (2E)-4-hydroxy-3-methylbut-2-enyl diphosphate + 2 reduced [2Fe-2S]-[ferredoxin] + 2 H(+) [RHEA:24488]
